tRNA modification in Nocardiopsis alba ATCC BAA-2165

Genome GCF_000294515.1 (Actinomycetota); 28 of 67 orthologous groups present.

- MiaA, tRNA A37 N6-isopentenylltransferase MiaA (COG0324; EC 2.5.1.75): B005_RS16180 (WP_041561892.1, 331 aa)
- MiaB, tRNA A37 methylthiotransferase MiaB (COG0621; EC 2.8.4.3): B005_RS16060 (WP_014908402.1, 477 aa), B005_RS16160 (WP_017534205.1, 488 aa)
- TsaB, tRNA A37 threonylcarbamoyladenosine modification protein TsaB (COG1214): B005_RS05505 (WP_014910067.1, 223 aa)
- TsaC, tRNA A37 threonylcarbamoyladenosine synthetase subunit TsaC/SUA5/YrdC (COG0009; EC 2.7.7.87): B005_RS14485 (WP_014911858.1, 268 aa)
- TsaD, tRNA A37 threonylcarbamoyltransferase TsaD (COG0533; EC 2.3.1.234): B005_RS05495 (WP_014909851.1, 343 aa)
- TsaE, tRNA A37 threonylcarbamoyladenosine biosynthesis protein TsaE (COG0802): B005_RS05510 (WP_041561720.1, 170 aa)
- TrmD, tRNA G37 N-methylase TrmD (COG0336; EC 2.1.1.228): B005_RS13940 (WP_014909034.1, 263 aa)
- MnmA, tRNA U34 2-thiouridine synthase MnmA/TrmU, contains the PP-loop ATPase domain (COG0482; EC 2.8.1.13): B005_RS13515 (WP_234305807.1, 366 aa)
- PcnB, tRNA nucleotidyltransferase/poly(A) polymerase (COG0617; EC 2.7.7.72): B005_RS09000 (WP_026125280.1, 500 aa)
- QueA, S-adenosylmethionine:tRNA-ribosyltransferase-isomerase (queuine synthetase) (COG0809; EC 2.4.99.17): B005_RS19575 (WP_014908606.1, 354 aa)
- QueC, 7-cyano-7-deazaguanine synthase (queuosine biosynthesis) (COG0603; EC 6.3.4.20): B005_RS23795 (WP_014910636.1, 430 aa)
- QueD, 6-pyruvoyl-tetrahydropterin synthase (COG0720; EC 4.1.2.50): B005_RS20305 (WP_014913493.1, 132 aa)
- Gcd14, tRNA A58 N-methylase Trm61 (COG2519; EC 2.1.1.220): B005_RS18560 (WP_014912742.1, 312 aa)
- SpoU, tRNA G18 (ribose-2'-O)-methylase SpoU (COG0566; EC 2.1.1.34): B005_RS00140 (WP_026125107.1, 282 aa), B005_RS04985 (WP_041561708.1, 233 aa), B005_RS06770 (WP_014913486.1, 321 aa), B005_RS09710 (WP_014913237.1, 273 aa), B005_RS12255 (WP_014908930.1, 269 aa), B005_RS15760 (WP_014908138.1, 280 aa), B005_RS21875 (WP_187294495.1, 186 aa)
- TadA, tRNA(Arg) A34 adenosine deaminase TadA (COG0590; EC 3.5.4.33): B005_RS01560 (WP_014912416.1, 170 aa), B005_RS09095 (WP_014910788.1, 150 aa)
- RluF, tRNA(Tyr)-35 pseudouridylate synthase RluF (COG1187): B005_RS25895 (WP_014909584.1, 586 aa)
- TilS, tRNA(Ile)-lysidine synthase TilS/MesJ or tRNA-C32 2-thiocytidine synthase TtcA (COG0037; EC 6.3.4.19;EC 2.8.1.-): B005_RS11595 (WP_041561833.1, 323 aa)
- Trm4, tRNA-C34 or C48 C5-methylase Trm4/Trm9 (COG0144; EC:2.1.1.229;EC 2.1.1.-): B005_RS17005 (WP_014911175.1, 488 aa)
- TrmA, tRNA/tmRNA/rRNA uracil-C5-methylase, TrmA/RlmC/RlmD family (COG2265; EC 2.1.1.35;EC 2.1.1.189;EC 2.1.1.190): B005_RS24370 (WP_014913143.1, 435 aa)
- Dcm, tRNA-C38 C5-methylase DNMT2/TRDMT1 (COG0270; EC 2.1.1.204): B005_RS20405 (WP_014910391.1, 413 aa)
- CmoB, tRNA-U34 carboxymethyltransferase CmoB (COG0500; EC 2.5.1.-): B005_RS05395 (WP_014912431.1, 499 aa)
- CmoM, tRNA-U34 5-carboxymethoxyuridine methylase CmoM (COG2227; EC:2.1.1.-): B005_RS01475 (WP_014909711.1, 205 aa), B005_RS05845 (WP_014913484.1, 263 aa), B005_RS06555 (WP_014910068.1, 408 aa), B005_RS07300 (WP_014913249.1, 216 aa), B005_RS14175 (WP_014911474.1, 251 aa), B005_RS17110 (WP_017534094.1, 265 aa), B005_RS20875 (WP_014908742.1, 217 aa), B005_RS21890 (WP_014909311.1, 212 aa)
- TapT, tRNA-U47 aminocarboxypropyltransferase TapT (COG1187; EC:2.5.1.25): B005_RS25895 (WP_014909584.1, 586 aa)
- TrmN6, tRNA1(Val) A37 N6-methylase TrmN6 (COG4123; EC 2.1.1.223): B005_RS05480 (WP_014910293.1, 419 aa)
- TrmO, tRNA (Thr-GGU) A37 N6-methylase (COG1720; EC 2.1.1.-): B005_RS17795 (WP_238543738.1, 155 aa)
- TrmR, tRNA 5-hydroxyU34 O-methylase TrmR/YrrM (COG4122; EC 2.1.1.-): B005_RS04870 (WP_014909692.1, 196 aa), B005_RS10295 (WP_017534434.1, 197 aa), B005_RS14765 (WP_014912271.1, 210 aa), B005_RS15890 (WP_014913540.1, 340 aa), B005_RS15945 (WP_014913600.1, 219 aa)
- TruA, tRNA-U38,U39,U40 pseudouridine synthase TruA (COG0101; EC 5.4.99.12): B005_RS12445 (WP_234305766.1, 296 aa)
- TruB, tRNA-U55 pseudouridine synthase TruB (COG0130; EC 5.4.99.25): B005_RS03275 (WP_014912566.1, 277 aa)
Not found in this genome: DusA (COG0042), MiaE (COG4445), TcdA (COG1179), Bud32 (COG3642), Pcc1 (COG2892), Trm11 (COG1041), TrmB (COG0220), MnmC (COG4121), MnmE (COG0486), MnmG (COG0445), QueE (COG0602), QueFC (COG0780), QueG (COG1600), CCA1 (COG1746), Cgi121 (COG1617), Pus10 (COG1258), SEN2 (COG1676), SelU (COG2603), Tan1 (COG1818), Tgt (COG0343), Thg1 (COG4021), TiaS (COG1571), TmcA (COG1444), TmcAL (COG1323), Trl1 (COG5324), Trm5 (COG2520), Trm7 (COG0293), TrmFO (COG1206), TrmJ (COG0565), TrmK (COG2384), TrmL (COG0219), TrmY (COG1901), Trm1 (COG1867), Trm10 (COG2419), Trm14 (COG0116), TruD (COG0585), Tyw1 (COG0731), Tyw3 (COG1590),  (COG2117)
